# Collinsella aerofaciens ATCC 25986 JCM 10188

Carbohydrate-active enzymes of this genome, by CAZy family (locus or protein name [GenBank protein]).
Taxonomy ID: 411903
Lineage: cellular organisms; Bacteria; Bacillati; Actinomycetota; Coriobacteriia; Coriobacteriales; Coriobacteriaceae; Collinsella; Collinsella aerofaciens
Glycoside Hydrolases (GH) in 24 proteins; GlycosylTransferases (GT) in 29 proteins; Carbohydrate Esterases (CE) in 4 proteins; Carbohydrate-Binding Modules (CBM) in 2 proteins

GH1
  GXM19_06380 (LacG) [QIA34772.1]
  GXM19_00980 (AscB) [QIA32972.1]
  GXM19_08470 (AscB) [QIA34816.1]
  GXM19_06350 (LacG) [QIA33912.1]
  GXM19_06360 (LacG) [QIA33913.1]
GH4
  GXM19_04740 [QIA33630.1]
  GXM19_08175 [QIA34203.1]
GH5
  GXM19_09255 [QIA34389.1]
GH13
  GXM19_00445 [QIA32881.1]
  GXM19_05535 [QIA33772.1]
GH13+GH77
  GXM19_02565 [QIA33253.1]
GH23
  GXM19_00200 [QIA32839.1]
GH25
  GXM19_03570 [QIA33416.1]
GH28
  GXM19_09515 [QIA34431.1]
GH32
  GXM19_06180 [QIA33880.1]
  GXM19_06190 [QIA33882.1]
  GXM19_02015 [QIA33159.1]
GH35
  GXM19_06510 [QIA33938.1]
GH73
  GXM19_10075 [QIA34838.1]
GH77
  GXM19_06970 (MalQ) [QIA34781.1]
GH105
  GXM19_09535 [QIA34435.1]
GH170
  GXM19_04875 [QIA33651.1]
GT2
  GXM19_00955 [QIA32967.1]
  GXM19_03685 [QIA33437.1]
  GXM19_01900 [QIA33139.1]
  GXM19_03675 [QIA33435.1]
  GXM19_03515 [QIA33407.1]
  GXM19_01915 [QIA33142.1]
  GXM19_03690 [QIA33438.1]
  GXM19_03450 [QIA33395.1]
  GXM19_03680 [QIA33436.1]
  GXM19_02230 [QIA33195.1]
  GXM19_03695 [QIA33439.1]
  GXM19_03525 [QIA33409.1]
GT2+GT2
  GXM19_03670 [QIA33434.1]
GT4
  GXM19_01890 [QIA33137.1]
  GXM19_01885 [QIA33136.1]
  GXM19_01980 [QIA33154.1]
GT4+GT4
  GXM19_03495 [QIA33403.1]
GT5
  GXM19_02570 (GlgA) [QIA34705.1]
GT8
  GXM19_03530 [QIA34732.1]
GT28
  GXM19_01090 (MurG) [QIA32991.1]
  GXM19_02900 [QIA34715.1]
GT35
  GXM19_02585 [QIA33256.1]
  GXM19_06975 [QIA34016.1]
GT51
  GXM19_05020 [QIA33680.1]
GT119
  GXM19_03345 [QIA33379.1]
  GXM19_01085 (FtsW) [QIA32990.1]
  GXM19_08805 [QIA34307.1]
GTnc
  GXM19_01895 [QIA33138.1]
  GXM19_03505 [QIA33405.1]
CE4
  GXM19_08385 [QIA34238.1]
CE7
  GXM19_00270 [QIA32853.1]
CE8
  GXM19_09525 [QIA34433.1]
CE9
  GXM19_06470 (NagA) [QIA33930.1]
CBM48+GH13
  GXM19_02590 (GlgB) [QIA34706.1]
CBM50
  GXM19_02915 [QIA33305.1]